Organism: Algoriphagus yeomjeoni. Proteins placed by automatic annotation (unreviewed entries).

Other members. Genes: LV83_03120 (A0A327P7E7)

Pathway: purine nucleoside salvage (purine metabolism) in Algoriphagus yeomjeoni.
